Regulon: Oropetium_20150105_14562 targets
Species: Oropetium thomaeum
Database: PlantRegMap
Method: promoter scan with the factor's binding motif, no further support

Genes with the motif in their promoter (431):
Oropetium_20150105_11808, Oropetium_20150105_15303, Oropetium_20150105_26937, Oropetium_20150105_08054, Oropetium_20150105_02436, Oropetium_20150105_10303, Oropetium_20150105_02001, Oropetium_20150105_05356, Oropetium_20150105_19047, Oropetium_20150105_20534, Oropetium_20150105_24280, Oropetium_20150105_03411, Oropetium_20150105_00498, Oropetium_20150105_28340, Oropetium_20150105_00147, Oropetium_20150105_25574, Oropetium_20150105_08430, Oropetium_20150105_25007, Oropetium_20150105_28043, Oropetium_20150105_15445, Oropetium_20150105_06270, Oropetium_20150105_26179, Oropetium_20150105_20041, Oropetium_20150105_22573, Oropetium_20150105_22542,
Oropetium_20150105_16010, Oropetium_20150105_08393, Oropetium_20150105_15426, Oropetium_20150105_17727, Oropetium_20150105_21655, Oropetium_20150105_06470, Oropetium_20150105_15749, Oropetium_20150105_23420, Oropetium_20150105_04855, Oropetium_20150105_00497, Oropetium_20150105_03961, Oropetium_20150105_21221, Oropetium_20150105_00140, Oropetium_20150105_11721, Oropetium_20150105_19010, Oropetium_20150105_19976, Oropetium_20150105_20941, Oropetium_20150105_06881, Oropetium_20150105_01647, Oropetium_20150105_20268, Oropetium_20150105_18478, Oropetium_20150105_22639, Oropetium_20150105_23881, Oropetium_20150105_11933, Oropetium_20150105_11224,
Oropetium_20150105_19102, Oropetium_20150105_27123, Oropetium_20150105_08327, Oropetium_20150105_01194, Oropetium_20150105_10600, Oropetium_20150105_07167, Oropetium_20150105_10275, Oropetium_20150105_05125, Oropetium_20150105_10587, Oropetium_20150105_04848, Oropetium_20150105_02550, Oropetium_20150105_22220, Oropetium_20150105_20517, Oropetium_20150105_09740, Oropetium_20150105_26337, Oropetium_20150105_12005, Oropetium_20150105_21787, Oropetium_20150105_20508, Oropetium_20150105_06823, Oropetium_20150105_05852, Oropetium_20150105_18332, Oropetium_20150105_24998, Oropetium_20150105_07433, Oropetium_20150105_16210, Oropetium_20150105_02927,
Oropetium_20150105_09219, Oropetium_20150105_06172, Oropetium_20150105_14467, Oropetium_20150105_19264, Oropetium_20150105_05271, Oropetium_20150105_11927, Oropetium_20150105_08884, Oropetium_20150105_01636, Oropetium_20150105_12565, Oropetium_20150105_10337, Oropetium_20150105_09205, Oropetium_20150105_14419, Oropetium_20150105_09963, Oropetium_20150105_10865, Oropetium_20150105_00762, Oropetium_20150105_16797, Oropetium_20150105_23729, Oropetium_20150105_10264, Oropetium_20150105_07725, Oropetium_20150105_13497, Oropetium_20150105_22380, Oropetium_20150105_10830, Oropetium_20150105_07354, Oropetium_20150105_17028, Oropetium_20150105_22303,
Oropetium_20150105_26902, Oropetium_20150105_09867, Oropetium_20150105_04545, Oropetium_20150105_03230, Oropetium_20150105_07315, Oropetium_20150105_23146, Oropetium_20150105_01721, Oropetium_20150105_19624, Oropetium_20150105_19158, Oropetium_20150105_18408, Oropetium_20150105_26298, Oropetium_20150105_08736, Oropetium_20150105_10068, Oropetium_20150105_24326, Oropetium_20150105_01251, Oropetium_20150105_21645, Oropetium_20150105_08834, Oropetium_20150105_24313, Oropetium_20150105_26892, Oropetium_20150105_10216, Oropetium_20150105_25529, Oropetium_20150105_09604, Oropetium_20150105_04812, Oropetium_20150105_21970, Oropetium_20150105_22416,
Oropetium_20150105_15313, Oropetium_20150105_21898, Oropetium_20150105_27611, Oropetium_20150105_00365, Oropetium_20150105_28059, Oropetium_20150105_23772, Oropetium_20150105_06281, Oropetium_20150105_00131, Oropetium_20150105_24264, Oropetium_20150105_28265, Oropetium_20150105_26715, Oropetium_20150105_03245, Oropetium_20150105_19812, Oropetium_20150105_17261, Oropetium_20150105_15747, Oropetium_20150105_22062, Oropetium_20150105_28188, Oropetium_20150105_21864, Oropetium_20150105_12820, Oropetium_20150105_15427, Oropetium_20150105_26120, Oropetium_20150105_07247, Oropetium_20150105_18879, Oropetium_20150105_02434, Oropetium_20150105_05924,
Oropetium_20150105_02107, Oropetium_20150105_27807, Oropetium_20150105_13945, Oropetium_20150105_19818, Oropetium_20150105_26641, Oropetium_20150105_17561, Oropetium_20150105_04063, Oropetium_20150105_08984, Oropetium_20150105_12898, Oropetium_20150105_16550, Oropetium_20150105_13950, Oropetium_20150105_00806, Oropetium_20150105_10304, Oropetium_20150105_01298, Oropetium_20150105_07018, Oropetium_20150105_21779, Oropetium_20150105_24338, Oropetium_20150105_02691, Oropetium_20150105_04678, Oropetium_20150105_09729, Oropetium_20150105_22052, Oropetium_20150105_21896, Oropetium_20150105_06248, Oropetium_20150105_23978, Oropetium_20150105_17726,
Oropetium_20150105_14263, Oropetium_20150105_28069, Oropetium_20150105_23360, Oropetium_20150105_27152, Oropetium_20150105_26484, Oropetium_20150105_15719, Oropetium_20150105_23779, Oropetium_20150105_22191, Oropetium_20150105_22946, Oropetium_20150105_27169, Oropetium_20150105_09270, Oropetium_20150105_02926, Oropetium_20150105_23463, Oropetium_20150105_11453, Oropetium_20150105_09075, Oropetium_20150105_15721, Oropetium_20150105_28352, Oropetium_20150105_25464, Oropetium_20150105_26226, Oropetium_20150105_26168, Oropetium_20150105_28228, Oropetium_20150105_00708, Oropetium_20150105_22116, Oropetium_20150105_17356, Oropetium_20150105_27452,
Oropetium_20150105_28081, Oropetium_20150105_19197, Oropetium_20150105_12981, Oropetium_20150105_12542, Oropetium_20150105_05400, Oropetium_20150105_06689, Oropetium_20150105_14310, Oropetium_20150105_00259, Oropetium_20150105_22422, Oropetium_20150105_03024, Oropetium_20150105_26449, Oropetium_20150105_18082, Oropetium_20150105_00130, Oropetium_20150105_11622, Oropetium_20150105_27477, Oropetium_20150105_16153, Oropetium_20150105_25829, Oropetium_20150105_12382, Oropetium_20150105_20824, Oropetium_20150105_09181, Oropetium_20150105_08470, Oropetium_20150105_09660, Oropetium_20150105_24533, Oropetium_20150105_26784, Oropetium_20150105_04239,
Oropetium_20150105_17141, Oropetium_20150105_26640, Oropetium_20150105_08958, Oropetium_20150105_05222, Oropetium_20150105_00508, Oropetium_20150105_13598, Oropetium_20150105_06392, Oropetium_20150105_22384, Oropetium_20150105_10111, Oropetium_20150105_22663, Oropetium_20150105_18492, Oropetium_20150105_08620, Oropetium_20150105_26406, Oropetium_20150105_28154, Oropetium_20150105_12952, Oropetium_20150105_00158, Oropetium_20150105_17650, Oropetium_20150105_04238, Oropetium_20150105_04493, Oropetium_20150105_05012, Oropetium_20150105_05874, Oropetium_20150105_06504, Oropetium_20150105_10739, Oropetium_20150105_17402, Oropetium_20150105_21672,
Oropetium_20150105_02004, Oropetium_20150105_09427, Oropetium_20150105_15526, Oropetium_20150105_08535, Oropetium_20150105_16946, Oropetium_20150105_20482, Oropetium_20150105_02293, Oropetium_20150105_01354, Oropetium_20150105_01623, Oropetium_20150105_10695, Oropetium_20150105_16081, Oropetium_20150105_09898, Oropetium_20150105_15672, Oropetium_20150105_15035, Oropetium_20150105_09595, Oropetium_20150105_02692, Oropetium_20150105_26933, Oropetium_20150105_06128, Oropetium_20150105_17494, Oropetium_20150105_01536, Oropetium_20150105_28342, Oropetium_20150105_18488, Oropetium_20150105_07891, Oropetium_20150105_10410, Oropetium_20150105_04803,
Oropetium_20150105_14515, Oropetium_20150105_04586, Oropetium_20150105_22260, Oropetium_20150105_09228, Oropetium_20150105_23484, Oropetium_20150105_15231, Oropetium_20150105_06646, Oropetium_20150105_20684, Oropetium_20150105_16441, Oropetium_20150105_17975, Oropetium_20150105_19791, Oropetium_20150105_02273, Oropetium_20150105_17216, Oropetium_20150105_11961, Oropetium_20150105_27005, Oropetium_20150105_12551, Oropetium_20150105_17157, Oropetium_20150105_02318, Oropetium_20150105_01772, Oropetium_20150105_01406, Oropetium_20150105_20197, Oropetium_20150105_06320, Oropetium_20150105_08605, Oropetium_20150105_13235, Oropetium_20150105_02697,
Oropetium_20150105_02399, Oropetium_20150105_08498, Oropetium_20150105_21062, Oropetium_20150105_02225, Oropetium_20150105_03147, Oropetium_20150105_02980, Oropetium_20150105_22973, Oropetium_20150105_19134, Oropetium_20150105_03256, Oropetium_20150105_24542, Oropetium_20150105_13553, Oropetium_20150105_13534, Oropetium_20150105_21141, Oropetium_20150105_08429, Oropetium_20150105_11431, Oropetium_20150105_26549, Oropetium_20150105_27234, Oropetium_20150105_22423, Oropetium_20150105_00148, Oropetium_20150105_21498, Oropetium_20150105_04572, Oropetium_20150105_02183, Oropetium_20150105_15280, Oropetium_20150105_18686, Oropetium_20150105_12675,
Oropetium_20150105_10719, Oropetium_20150105_06693, Oropetium_20150105_26307, Oropetium_20150105_03838, Oropetium_20150105_02008, Oropetium_20150105_15998, Oropetium_20150105_26954, Oropetium_20150105_11677, Oropetium_20150105_09865, Oropetium_20150105_10084, Oropetium_20150105_24965, Oropetium_20150105_10123, Oropetium_20150105_19254, Oropetium_20150105_06091, Oropetium_20150105_26038, Oropetium_20150105_13870, Oropetium_20150105_26558, Oropetium_20150105_02096, Oropetium_20150105_19722, Oropetium_20150105_07622, Oropetium_20150105_10416, Oropetium_20150105_21581, Oropetium_20150105_23092, Oropetium_20150105_19884, Oropetium_20150105_18835,
Oropetium_20150105_00159, Oropetium_20150105_27092, Oropetium_20150105_21031, Oropetium_20150105_27445, Oropetium_20150105_18131, Oropetium_20150105_02076, Oropetium_20150105_18299, Oropetium_20150105_22727, Oropetium_20150105_24660, Oropetium_20150105_17783, Oropetium_20150105_04636, Oropetium_20150105_14015, Oropetium_20150105_14736, Oropetium_20150105_06338, Oropetium_20150105_08042, Oropetium_20150105_04396, Oropetium_20150105_15722, Oropetium_20150105_26983, Oropetium_20150105_02670, Oropetium_20150105_12876, Oropetium_20150105_02307, Oropetium_20150105_20072, Oropetium_20150105_16834, Oropetium_20150105_16541, Oropetium_20150105_07113,
Oropetium_20150105_26178, Oropetium_20150105_15420, Oropetium_20150105_02795, Oropetium_20150105_01688, Oropetium_20150105_03848, Oropetium_20150105_13287, Oropetium_20150105_28153, Oropetium_20150105_13879, Oropetium_20150105_22086, Oropetium_20150105_12737, Oropetium_20150105_25517, Oropetium_20150105_08099, Oropetium_20150105_22638, Oropetium_20150105_24507, Oropetium_20150105_15282, Oropetium_20150105_13041, Oropetium_20150105_27101, Oropetium_20150105_24553, Oropetium_20150105_21872, Oropetium_20150105_27135, Oropetium_20150105_03071, Oropetium_20150105_06046, Oropetium_20150105_07722, Oropetium_20150105_23553, Oropetium_20150105_08692,
Oropetium_20150105_03441, Oropetium_20150105_06360, Oropetium_20150105_18862, Oropetium_20150105_27327, Oropetium_20150105_22793, Oropetium_20150105_13182, Oropetium_20150105_04986, Oropetium_20150105_23685, Oropetium_20150105_27024, Oropetium_20150105_14079, Oropetium_20150105_24090, Oropetium_20150105_09169, Oropetium_20150105_04802, Oropetium_20150105_19175, Oropetium_20150105_11145, Oropetium_20150105_02979, Oropetium_20150105_21916, Oropetium_20150105_19247, Oropetium_20150105_24738, Oropetium_20150105_22493, Oropetium_20150105_06309, Oropetium_20150105_06007, Oropetium_20150105_10350, Oropetium_20150105_11353, Oropetium_20150105_21712,
Oropetium_20150105_22390, Oropetium_20150105_17292, Oropetium_20150105_01334, Oropetium_20150105_17286, Oropetium_20150105_12533, Oropetium_20150105_23013
